Iron-sulfur cluster biosynthesis in Methylovorus glucosotrophus SIP3-4

Class: Cofactor biosynthesis. Proteins placed by automatic annotation (unreviewed entries).

Member: cysteine desulfurase (EC 2.8.1.7). Genes: iscS (Msip34_1848, C6X6U8)
  (sulfur carrier)-H + L-cysteine = (sulfur carrier)-SH + L-alanine [RHEA:43892]
